Organism: Trichophyton tonsurans CBS 112818. Proteins placed by automatic annotation (unreviewed entries).

Sub-pathway: (R)-lactate from methylglyoxal
Step 1 of 2: lactoylglutathione lyase (EC 4.4.1.5). Genes: TESG_05863 (F2S4J1)
  (R)-S-lactoylglutathione = methylglyoxal + glutathione [RHEA:19069]
Step 2 of 2: hydroxyacylglutathione hydrolase (EC 3.1.2.6). Genes: TESG_04065 (F2RZ82)
  an S-(2-hydroxyacyl)glutathione + H2O = a 2-hydroxy carboxylate + glutathione + H(+) [RHEA:21864]

Pathway: methylglyoxal degradation (secondary metabolite metabolism) in Trichophyton tonsurans CBS 112818.
